DUMP biosynthesis in Flavobacterium segetis

Class: Pyrimidine metabolism. Proteins placed by automatic annotation (unreviewed entries).

Sub-pathway: dUMP from dCTP (dUTP route)
Step 2 of 2: dUTP diphosphatase (EC 3.6.1.23). Genes: dut (SAMN05444396_103284, A0A1M5G5F4)
  dUTP + H2O = dUMP + diphosphate + H(+) [RHEA:10248]
